# Cyanoamino acid metabolism - Vigna umbellata (ricebean)
KEGG pathway vum00460
Organism: Vigna umbellata (ricebean) (Eukaryotes > Plants > Eudicots > Pea family)
The steps and any description are KEGG's general ones. This genome's genes are matched to them by orthology.
Class: Metabolism > Metabolism of other amino acids

[Reactions]
  Formamide => Ammonia. Formamide + H2O <=> Formate + Ammonia (R00524, EC 3.5.1.49). Catalysed by formamidase: 124831648.
  Hydrogen cyanide + L-Cysteine => 3-Cyano-L-alanine. L-Cysteine + Hydrogen cyanide <=> Hydrogen sulfide + 3-Cyano-L-alanine (R03524, EC 4.4.1.9). Catalysed by L-3-cyanoalanine synthase/ cysteine synthase: CYSC1 (124827367).
  3-Cyano-L-alanine => L-Aspartate. 3-Cyano-L-alanine + 2 H2O <=> L-Aspartate + Ammonia (R00486, EC 3.5.5.4). Catalysed by beta-cyano-L-alanine hydratase/nitrilase: 124824971.
  L-Asparagine => L-Aspartate. L-Asparagine + H2O <=> L-Aspartate + Ammonia (R00485, EC 3.5.1.1). Catalysed by L-asparaginase / beta-aspartyl-peptidase: 124821045, 124835272, 124839633, 124829508.
  3-Cyano-L-alanine => L-Asparagine. L-Asparagine <=> 3-Cyano-L-alanine + H2O (R01267, EC 3.5.5.4, 4.2.1.65). Catalysed by beta-cyano-L-alanine hydratase/nitrilase: 124824971.
  3-Cyano-L-alanine => gamma-Glutamyl-beta-cyanoalanine. 3-Cyano-L-alanine + L-Glutamate <=> gamma-Glutamyl-beta-cyanoalanine + H2O (R03970, EC 2.3.2.2). Catalysed by gamma-glutamyltranspeptidase / glutathione hydrolase / leukotriene-C4 hydrolase: GGT4 (124832668), 124824873.
  3-Aminopropiononitrile => gamma-Glutamyl-beta-aminopropiononitrile. 3-Aminopropiononitrile + L-Glutamate <=> gamma-Glutamyl-beta-aminopropiononitrile + H2O (R03971, EC 2.3.2.2). Catalysed by gamma-glutamyltranspeptidase / glutathione hydrolase / leukotriene-C4 hydrolase: GGT4, 124824873.
  Dhurrin => (S)-4-Hydroxymandelonitrile. Dhurrin + H2O <=> (S)-4-Hydroxymandelonitrile + beta-D-Glucose (R10035, EC 3.2.1.21). Catalysed by beta-glucosidase: BGLU41 (124820413), LOC124821251 (124821251), 124821903, LOC124822225 (124822225), LOC124847952 (124847952), LOC124847953 (124847953), LOC124847955 (124847955), LOC124836467 (124836467), LOC124848685 (124848685), LOC124824993 (124824993), LOC124824994 (124824994), 124824996, LOC124825229 (124825229), 124837035, LOC124837353 (124837353), LOC124837386 (124837386), LOC124848826 (124848826), LOC124848833 (124848833), LOC124826230 (124826230), LOC124843766 (124843766), LOC124819789 (124819789), LOC124848827 (124848827); beta-glucosidase: 124845272, 124821796, 124834839, 124834840, 124847093, 124828372, 124828569; beta-glucosidase: 124832147, 124832662, 124833014, 124833670, 124833707, 124843370, 124843371.
  Glycine <=> L-Serine. 5,10-Methylenetetrahydrofolate + Glycine + H2O <=> Tetrahydrofolate + L-Serine (R00945, EC 2.1.2.1). Catalysed by glycine hydroxymethyltransferase: 124843998, 124821686, 124846059, 124825936, 124826150, 124837964, 124827959, 124841160.
  Mandelonitrile => Hydrogen cyanide. Mandelonitrile <=> Hydrogen cyanide + Benzaldehyde (R01767, EC 4.1.2.10). Catalysed by (R)-mandelonitrile lyase: 124835873.
  Prunasin => Mandelonitrile. Prunasin + H2O <=> Mandelonitrile + D-Glucose (R02558, EC 3.2.1.21). Catalysed by beta-glucosidase: BGLU41, LOC124821251, 124821903, LOC124822225, LOC124847952, LOC124847953, LOC124847955, LOC124836467, LOC124848685, LOC124824993, LOC124824994, 124824996, LOC124825229, 124837035, LOC124837353, LOC124837386, LOC124848826, LOC124848833, LOC124826230, LOC124843766, LOC124819789, LOC124848827; beta-glucosidase: 124845272, 124821796, 124834839, 124834840, 124847093, 124828372, 124828569; beta-glucosidase: 124832147, 124832662, 124833014, 124833670, 124833707, 124843370, 124843371.
  Amygdalin => Prunasin. Prunasin + D-Glucose <=> Amygdalin + H2O (R02985, EC 3.2.1.21). Catalysed by beta-glucosidase: BGLU41, LOC124821251, 124821903, LOC124822225, LOC124847952, LOC124847953, LOC124847955, LOC124836467, LOC124848685, LOC124824993, LOC124824994, 124824996, LOC124825229, 124837035, LOC124837353, LOC124837386, LOC124848826, LOC124848833, LOC124826230, LOC124843766, LOC124819789, LOC124848827; beta-glucosidase: 124845272, 124821796, 124834839, 124834840, 124847093, 124828372, 124828569; beta-glucosidase: 124832147, 124832662, 124833014, 124833670, 124833707, 124843370, 124843371.
  Lotaustralin => (2R)-2-Hydroxy-2-methylbutanenitrile. Lotaustralin + H2O <=> (2R)-2-Hydroxy-2-methylbutanenitrile + beta-D-Glucose (R10039, EC 3.2.1.21). Catalysed by beta-glucosidase: BGLU41, LOC124821251, 124821903, LOC124822225, LOC124847952, LOC124847953, LOC124847955, LOC124836467, LOC124848685, LOC124824993, LOC124824994, 124824996, LOC124825229, 124837035, LOC124837353, LOC124837386, LOC124848826, LOC124848833, LOC124826230, LOC124843766, LOC124819789, LOC124848827; beta-glucosidase: 124845272, 124821796, 124834839, 124834840, 124847093, 124828372, 124828569; beta-glucosidase: 124832147, 124832662, 124833014, 124833670, 124833707, 124843370, 124843371.
  Linamarin => Acetone cyanohydrin. Linamarin + H2O <=> Acetone cyanohydrin + beta-D-Glucose (R10040, EC 3.2.1.21). Catalysed by beta-glucosidase: BGLU41, LOC124821251, 124821903, LOC124822225, LOC124847952, LOC124847953, LOC124847955, LOC124836467, LOC124848685, LOC124824993, LOC124824994, 124824996, LOC124825229, 124837035, LOC124837353, LOC124837386, LOC124848826, LOC124848833, LOC124826230, LOC124843766, LOC124819789, LOC124848827; beta-glucosidase: 124845272, 124821796, 124834839, 124834840, 124847093, 124828372, 124828569; beta-glucosidase: 124832147, 124832662, 124833014, 124833670, 124833707, 124843370, 124843371.

[Compounds on the reference map, across all species]
Ammonia; Glycine; L-Aspartate; L-Serine; L-Phenylalanine; L-Tyrosine; L-Cysteine; L-Asparagine; L-Valine; Glutamate; L-Isoleucine; Formamide; Mandelonitrile; Prunasin; Hydrogen cyanide; Alanine; Linamarin; 3-Cyano-L-alanine; Acetone cyanohydrin; N-Hydroxy-L-tyrosine; (E)-2-Methylpropanal oxime; (S)-4-Hydroxymandelonitrile; (E)-4-Hydroxyphenylacetaldoxime; Dhurrin; 3-Aminopropiononitrile; gamma-Glutamyl-beta-cyanoalanine; alpha-Aminopropiononitrile; gamma-Amino-gamma-cyanobutanoate; gamma-Glutamyl-beta-aminopropiononitrile; Amygdalin; Lotaustralin; N,N-Dihydroxy-L-tyrosine; Phenylacetonitrile; (Z)-Phenylacetaldehyde oxime; (2R)-2-Hydroxy-2-methylbutanenitrile; (E)-2-Methylbutanal oxime; N-Hydroxy-L-phenylalanine; (E)-Phenylacetaldoxime; N,N-Dihydroxy-L-phenylalanine; N-Hydroxy-L-isoleucine; N,N-Dihydroxy-L-isoleucine; (Z)-2-Methylbutanal oxime; N-Hydroxy-L-valine; N,N-Dihydroxy-L-valine; (Z)-2-Methylpropanal oxime

[Related pathways]
  Alanine, aspartate and glutamate metabolism; Glycine, serine and threonine metabolism; Cysteine and methionine metabolism; Valine, leucine and isoleucine biosynthesis; Tyrosine metabolism; Phenylalanine metabolism; beta-Alanine metabolism; Selenocompound metabolism; D-Amino acid metabolism; Glutathione metabolism; Nitrogen metabolism
